MapMan bin: RNA processing > RNA modification > mRNA methylation > adenosine N6-methylation > E3 ubiquitin ligase (HAKAI)
Species: Arabidopsis thaliana
Database: MapMan bin assignment (MapMan store resource 532)
Identifier: 16.2.5.1.2
Parent bin: RNA processing > RNA modification > mRNA methylation > adenosine N6-methylation

Genes assigned to this bin (1):
- AT5G01160 (RING/U-box superfamily protein)
